Pyridoxal 5'-phosphate salvage in Flavisphingopyxis soli

Class: Cofactor metabolism. Proteins placed by automatic annotation (unreviewed entries).

Sub-pathway: pyridoxal 5'-phosphate from pyridoxine 5'-phosphate
Step 1 of 1: pyridoxal 5'-phosphate synthase (EC 1.4.3.5). Genes: pdxH (FSZ31_02405, A0A5C6URL4)
  pyridoxine 5'-phosphate + O2 = pyridoxal 5'-phosphate + H2O2 [RHEA:15149]
  pyridoxamine 5'-phosphate + O2 + H2O = pyridoxal 5'-phosphate + H2O2 + NH4(+) [RHEA:15817]
